Target: Ms4a5
Organism: Mus musculus (translated from human by orthology)
Identifier: Q810P8

Regulation collected from pathway and interaction resources:
- E2f4 (Transcription factor E2F4) regulates transcription of Ms4a5 [HTRIdb; PMID 17531812]